A KEGG organism pathway
Organism: Panthera pardus (leopard) (Eukaryotes > Animals > Mammals > Carnivora)
Derived from the reference map by orthology, which does not show that the pathway is active here.

Interactions and regulation (reference wiring, genes placed by orthology):
  Key: -> activation, -| inhibition, => induced expression, =| repressed expression, --- binding, -+- dissociation, ..> indirect effect, -/- lost interaction, ... state change.
  TLR3 -> TICAM1
  TICAM1 -> TRAF3
  TRAF3 -> the complex of TBK1 + IKBKE
  the complex of TBK1 + IKBKE -> IRF7; IRF3 (phosphorylation)
  IRF7 -> IRF7; the complex of IRF7 + IRF3 (indirect effect)
  IRF7 => 109247112 [IFNA] group (109247112 [IFNA], 109247120 [IFNA], 109247123 [IFNA], 109261306 [IFNA], 109261307 [IFNA])
  the complex of IRF7 + IRF3 -> EP300/CREBBP
  EP300/CREBBP => IFNB1
  IRF3 -> IRF3 (indirect effect)
  IRF3 -> EP300/CREBBP
  IFNB1 group (IFNB1, 109247112 [IFNA], 109247120 [IFNA], 109247123 [IFNA], 109261306 [IFNA], 109261307 [IFNA]) -> IFNAR1/IFNAR2
  IFNAR1/IFNAR2 -> JAK1; TYK2
  JAK1 -> the complex of STAT2 + STAT1
  the complex of STAT2 + STAT1 --- IRF9
  IRF9 => IRF7; EIF2AK2
  TYK2 -> the complex of STAT2 + STAT1
  FAS -> FADD
  FADD -> CASP8
  CASP8 -> BID
  BID -> BAX/109253093 [BAX]/109253096 [BAX]; BAK1
  BAK1 -> 109269619 [CYC] (indirect effect)
  109269619 [CYC] -> BAX/109253093 [BAX]/109253096 [BAX] (indirect effect)
  109269619 [CYC] -> CASP9
  CASP9 -> CASP3
  MAPK11 group (MAPK11, MAPK12, MAPK14, MAPK13) --- MAP2K6; MAPKAPK2
  MAPKAPK2 -| ZFP36 (phosphorylation)
  ZFP36 -> IL6; CSF2 (indirect effect)
  MAP2K6 --- MAPKAPK2
  MAPK11 group -> MAPKAPK2 (phosphorylation)
  TNFRSF1A -> TRADD
  TRADD -> TRAF2
  TRAF2 -> CHUK group (CHUK, IKBKB, IKBKG, 109261721 [IKBKG])
  CHUK group phosphorylates NFKBIA
  NFKB1/RELA -+- NFKBIA
  the complex of ATG14 + PIK3C3 + BECN2/BECN1 -> MAP1LC3B group (MAP1LC3B, MAP1LC3C, MAP1LC3A, 109250512 [MAP1LC])
  ATG3 -> MAP1LC3B group
  TP53 => CDKN1A
  CDKN1A -| CDK4/CDK6
  CDK4/CDK6 phosphorylates RB1
  RB1 -+- E2F1/E2F2/E2F3
  GNB1 group (GNB1, GNB2, GNB3, GNB4, GNB5, GNG2, GNG3, GNG4, GNG5, GNG7, GNG8, GNG10, GNG11, GNG14, GNG12, GNG13, GNGT1, GNGT2) -> PIK3CG/PIK3R5/PIK3R6; HRAS/KRAS/NRAS
  HRAS/KRAS/NRAS -> RAF1
  RAF1 -> MAP2K1/MAP2K2 (phosphorylation)
  MAP2K1/MAP2K2 -> MAPK1/MAPK3 (phosphorylation)
  MAPK1/MAPK3 -> HIF1A; FOS/JUN (phosphorylation)
  HIF1A => VEGFA; 109277737 [CXCL1_2_3]; FGF2
  FOS/JUN => PDGFB; VEGFA; ANGPT2; 109277737 [CXCL1_2_3]; FGF2
  PIK3CG/PIK3R5/PIK3R6 -> PREX1 (indirect effect)
  PREX1 -> RAC1
  RAC1 -> MAPK8/MAPK10/MAPK9 (indirect effect)
  MAPK8/MAPK10/MAPK9 -> NFKB1/RELA
  NFKB1/RELA => IL6; CXCL8; 109277737 [CXCL1_2_3]; FGF2
  SYK -> HRAS/KRAS/NRAS; PIK3CB group (PIK3CB, PIK3CD, PIK3CA, PIK3R2, PIK3R3, PIK3R1); PLCG2
  PIK3CB group -> Phosphatidylinositol-3,4,5-trisphosphate
  Phosphatidylinositol-3,4,5-trisphosphate -> AKT3/AKT2/AKT1
  AKT3/AKT2/AKT1 -> MTOR (indirect effect)
  AKT3/AKT2/AKT1 -> CHUK group (phosphorylation)
  NFKBIA -+- NFKB1/RELA
  PLCG2 -> D-myo-Inositol 1,4,5-trisphosphate; Diacylglycerol
  D-myo-Inositol 1,4,5-trisphosphate -> ITPR1/ITPR2/ITPR3
  ITPR1/ITPR2/ITPR3 -> Calcium cation
  Calcium cation -> CALM2 group (CALM2, CALM3, CALML4, CALML6, CALM1, 109257442 [CALM], 109262226 [CALM], 109273783 [CALM], 109273784 [CALM], 109273854 [CALM])
  CALM2 group --- PPP3CA group (PPP3CA, PPP3CC, PPP3R1, PPP3R2)
  PPP3CA group -> NFATC1 group (NFATC1, NFATC2, NFATC3, NFATC4) (dephosphorylation)
  NFATC1 group => RCAN1; 109277737 [CXCL1_2_3]; FGF2
  PLCG1 -> D-myo-Inositol 1,4,5-trisphosphate; Diacylglycerol
  MAP2K4/MAP2K7 -> MAPK8/MAPK10/MAPK9
  MAPK8/MAPK10/MAPK9 -> FOS/JUN (phosphorylation)
  IL6ST -> JAK2
  JAK2 -> STAT3
  GSK3B -| CTNNB1 (phosphorylation)
  CTNNB1 -> TCF7 group (TCF7, TCF7L1, TCF7L2, LEF1)
  TCF7 group => JUN; CREB1; CCND1; MYC

Genes:
  MAP1LC3B (109245565): microtubule-associated proteins 1A/1B light chain 3B [K10435]
  PLCG2 (109245637): 1-phosphatidylinositol 4,5-bisphosphate phosphodiesterase gamma-2 [K05859; EC 3.1.4.11]
  UBB (109245820): polyubiquitin-B [K08770]
  PIK3R5 (109245881): phosphoinositide 3-kinase regulatory subunit 5 isoform X1 [K21290]
  TP53 (109245932): cellular tumor antigen p53 [K04451]
  MAP2K4 (109246076): dual specificity mitogen-activated protein kinase kinase 4 [K04430; EC 2.7.12.2]
  PIK3R6 (109246080): phosphoinositide 3-kinase regulatory subunit 6 [K21290]
  GNG5 (109246185): guanine nucleotide-binding protein G(I)/G(S)/G(O) subunit gamma-5 [K04542]
  IL6ST (109246341): interleukin-6 receptor subunit beta isoform X1 [K05060]
  GNG3 (109246597): guanine nucleotide-binding protein G(I)/G(S)/G(O) subunit gamma-3 [K04540]
  FGF2 (109246691): fibroblast growth factor 2 [K18497]
  RELA (109246747): transcription factor p65 isoform X1 [K04735]
  CALM2 (109246761): calmodulin [K02183]
  CCND1 (109246902): G1/S-specific cyclin-D1 [K04503]
  FADD (109246999): FAS-associated death domain protein [K02373]
  109247112: interferon alpha [K05414]
  109247120: interferon alpha [K05414]
  109247123: interferon alpha [K05414]
  IFNB1 (109247124): interferon beta [K05415]
  GNGT2 (109247331): guanine nucleotide-binding protein G(I)/G(S)/G(O) subunit gamma-T2 [K04549]
  PPP3CA (109247332): serine/threonine-protein phosphatase 2B catalytic subunit alpha isoform isoform X1 [K04348; EC 3.1.3.16]
  NFKB1 (109247385): nuclear factor NF-kappa-B p105 subunit isoform X1 [K02580]
  PIK3R2 (109247606): phosphatidylinositol 3-kinase regulatory subunit beta [K02649]
  UBA52 (109247632): ubiquitin-60S ribosomal protein L40 [K02927]
  109247706: C-C chemokine receptor type 1 [K04176]
  109247709: C-C chemokine receptor type 3 [K04178]
  109247710: C-C chemokine receptor type 5 [K04180]
  LEF1 (109247814): lymphoid enhancer-binding factor 1 isoform X1 [K04492]
  CCR4 (109248706): C-C chemokine receptor type 4 [K04179]
  CTNNB1 (109248805): catenin beta-1 [K02105]
  CCR8 (109248844): C-C chemokine receptor type 8 [K04183]
  GNG4 (109248876): guanine nucleotide-binding protein G(I)/G(S)/G(O) subunit gamma-4 isoform X1 [K04541]
  109249533: MHC class I antigen [K06751]
  109249536: MHC class I antigen [K06751]
  IFNAR2 (109249711): interferon alpha/beta receptor 2 isoform X1 [K05131]
  IFNAR1 (109249714): interferon alpha/beta receptor 1 [K05130]
  RCAN1 (109249748): calcipressin-1 isoform X1 [K17901]
  IFNGR1 (109249871): interferon gamma receptor 1 [K05132]
  BECN2 (109250249): beclin-2 [K08334]
  LYN (109250302): tyrosine-protein kinase Lyn isoform X1 [K05854; EC 2.7.10.2]
  MAPKAPK2 (109250406): MAP kinase-activated protein kinase 2 [K04443; EC 2.7.11.1]
  109250512: microtubule-associated proteins 1A/1B light chain 3C-like [K10435]
  CSF2 (109250814): granulocyte-macrophage colony-stimulating factor [K05427]
  TCF7 (109250863): transcription factor 7 isoform X1 [K02620]
  TLR3 (109250994): toll-like receptor 3 [K05401]
  CASP3 (109251018): caspase-3 isoform X1 [K02187; EC 3.4.22.56]
  RAC1 (109251192): ras-related C3 botulinum toxin substrate 1 isoform X1 [K04392]
  GNB2 (109251301): guanine nucleotide-binding protein G(I)/G(S)/G(T) subunit beta-2 isoform X1 [K04537]
  AKT3 (109251379): RAC-gamma serine/threonine-protein kinase isoform X1 [K04456; EC 2.7.11.1]
  MAP1LC3C (109251424): microtubule-associated proteins 1A/1B light chain 3C [K10435]
  NFATC1 (109251747): nuclear factor of activated T-cells, cytoplasmic 1 isoform X1 [K04446]
  RPS27A (109252147): ubiquitin-40S ribosomal protein S27a [K02977]
  E2F3 (109252691): transcription factor E2F3 isoform X1 [K06620]
  IRF3 (109253050): interferon regulatory factor 3 isoform X1 [K05411]
  BAX (109253092): apoptosis regulator BAX [K02159]
  109253093: apoptosis regulator BAX [K02159]
  109253096: apoptosis regulator BAX [K02159]
  GNG8 (109253189): guanine nucleotide-binding protein G(I)/G(S)/G(O) subunit gamma-8 isoform X1 [K04544]
  CALM3 (109253192): calmodulin isoform X1 [K02183]
  NFKBIA (109253320): NF-kappa-B inhibitor alpha [K04734]
  PTGS2 (109253602): prostaglandin G/H synthase 2 [K11987; EC 1.14.99.1]
  FOS (109253856): proto-oncogene c-Fos [K04379]
  GNG14 (109254045): guanine nucleotide-binding protein G(I)/G(S)/G(O) subunit gamma-12 [K04347]
  TYK2 (109254113): non-receptor tyrosine-protein kinase TYK2 isoform X1 [K11219; EC 2.7.10.2]
  ICAM1 (109254118): intercellular adhesion molecule 1 isoform X1 [K06490]
  MAP2K7 (109254200): dual specificity mitogen-activated protein kinase kinase 7 isoform X1 [K04431; EC 2.7.12.2]
  ANGPT2 (109254262): angiopoietin-2 isoform X1 [K05466]
  ITPR1 (109254652): inositol 1,4,5-trisphosphate receptor type 1 isoform X1 [K04958]
  NFATC4 (109254966): nuclear factor of activated T-cells, cytoplasmic 4 [K17334]
  IRF9 (109254992): interferon regulatory factor 9 isoform X1 [K04693]
  FAS (109255367): tumor necrosis factor receptor superfamily member 6 [K04390]
  109255456: ubiquitin-40S ribosomal protein S27a-like [K02977]
  MAP2K2 (109255967): dual specificity mitogen-activated protein kinase kinase 2 isoform X1 [K04369; EC 2.7.12.2]
  TICAM1 (109255994): TIR domain-containing adapter molecule 1 [K05842]
  AKT2 (109256570): RAC-beta serine/threonine-protein kinase [K04456; EC 2.7.11.1]
  ZFP36 (109256578): mRNA decay activator protein ZFP36 [K15308]
  109257442: calmodulin-alpha-like [K02183]
  RAF1 (109257492): RAF proto-oncogene serine/threonine-protein kinase isoform X1 [K04366; EC 2.7.11.1]
  IKBKE (109257640): inhibitor of nuclear factor kappa-B kinase subunit epsilon isoform X1 [K07211; EC 2.7.11.10]
  AKT1 (109257810): RAC-alpha serine/threonine-protein kinase isoform X1 [K04456; EC 2.7.11.1]
  STAT3 (109258518): signal transducer and activator of transcription 3 isoform X1 [K04692]
  BECN1 (109258570): beclin-1 isoform X1 [K08334]
  TRAF2 (109258781): TNF receptor-associated factor 2 isoform X1 [K03173; EC 2.3.2.27]
  109259078: C-type lectin domain family 2 member B-like isoform X1 [K10071]
  GNG13 (109259658): guanine nucleotide-binding protein G(I)/G(S)/G(O) subunit gamma-13 [K04547]
  MAPK1 (109259699): mitogen-activated protein kinase 1 [K04371; EC 2.7.11.24]
  HRAS (109259759): GTPase HRas [K02833]
  IRF7 (109259807): interferon regulatory factor 7 isoform X1 [K09447]
  PIK3CB (109259912): phosphatidylinositol 4,5-bisphosphate 3-kinase catalytic subunit beta isoform [K00922; EC 2.7.1.153]
  109260547: MHC class I antigen [K06751]
  109260633: MHC class I antigen [K06751]
  CASP8 (109260762): caspase-8 isoform X1 [K04398; EC 3.4.22.61]
  GNG7 (109260809): guanine nucleotide-binding protein G(I)/G(S)/G(O) subunit gamma-7 [K04543]
  C3 (109261021): complement C3 isoform X1 [K03990]
  109261022: complement C3-like [K03990]
  IKBKG (109261148): NF-kappa-B essential modulator [K07210]
  109261306: interferon alpha [K05414]
  109261307: interferon alpha [K05414]
  109261321: MHC class I antigen [K06751]
  MAPK3 (109261343): mitogen-activated protein kinase 3 [K04371; EC 2.7.11.24]
  109261353: MHC class I antigen [K06751]
  109261485: MHC class I antigen [K06751]
  109261493: MHC class I antigen [K06751]
  109261573: MHC class I antigen [K06751]
  109261721: NF-kappa-B essential modulator-like [K07210]
  PPP3R1 (109262013): calcineurin subunit B type 1 isoform X1 [K06268]
  109262226: calmodulin-like [K02183]
  IKBKB (109262264): inhibitor of nuclear factor kappa-B kinase subunit beta isoform X1 [K07209; EC 2.7.11.10]
  CALML4 (109262791): calmodulin-like protein 4 isoform X1 [K02183]
  MAP2K1 (109262816): dual specificity mitogen-activated protein kinase kinase 1 isoform X1 [K04368; EC 2.7.12.2]
  GNB5 (109262977): guanine nucleotide-binding protein subunit beta-5 isoform X1 [K04539]
  CDK6 (109263689): cyclin-dependent kinase 6 [K02091; EC 2.7.11.22]
  GNGT1 (109263698): guanine nucleotide-binding protein G(T) subunit gamma-T1 [K04548]
  GNG11 (109263699): guanine nucleotide-binding protein G(I)/G(S)/G(O) subunit gamma-11 [K04546]
  TCF7L1 (109263707): transcription factor 7-like 1 isoform X1 [K04490]
  IL6 (109263814): interleukin-6 isoform X1 [K05405]
  MAPK8 (109264550): mitogen-activated protein kinase 8 isoform X1 [K04440; EC 2.7.11.24]
  CREB1 (109265159): cyclic AMP-responsive element-binding protein 1 isoform X1 [K05870]
  MAPK11 (109265257): LOW QUALITY PROTEIN: mitogen-activated protein kinase 11 [K04441; EC 2.7.11.24]
  PDGFB (109265580): platelet-derived growth factor subunit B isoform X1 [K17386]
  EP300 (109265617): histone acetyltransferase p300 [K04498; EC 2.3.1.48]
  MAPK12 (109265767): mitogen-activated protein kinase 12 isoform X1 [K04441; EC 2.7.11.24]
  EIF2AK2 (109265829): interferon-induced, double-stranded RNA-activated protein kinase isoform X1 [K16195; EC 2.7.11.1]
  RB1 (109265951): retinoblastoma-associated protein isoform X1 [K06618]
  109266205: cell surface glycoprotein CD200 receptor [K21668]
  ATG3 (109266388): ubiquitin-like-conjugating enzyme ATG3 [K08343]
  109266391: cell surface glycoprotein CD200 receptor [K21668]
  GSK3B (109266441): glycogen synthase kinase-3 beta isoform X1 [K03083; EC 2.7.11.26]
  CD86 (109266469): T-lymphocyte activation antigen CD86 isoform X1 [K05413]
  GNG12 (109266704): guanine nucleotide-binding protein G(I)/G(S)/G(O) subunit gamma-12 [K04347]
  JAK1 (109266731): tyrosine-protein kinase JAK1 [K11217; EC 2.7.10.2]
  JUN (109266785): transcription factor AP-1 [K04448]
  PIK3R3 (109266953): phosphatidylinositol 3-kinase regulatory subunit gamma [K02649]
  PIK3CG (109268077): phosphatidylinositol 4,5-bisphosphate 3-kinase catalytic subunit gamma isoform isoform X1 [K21289; EC 2.7.1.153]
  HIF1A (109268360): hypoxia-inducible factor 1-alpha [K08268]
  ATG14 (109268435): beclin 1-associated autophagy-related key regulator [K17889]
  GNG2 (109268480): guanine nucleotide-binding protein G(I)/G(S)/G(O) subunit gamma-2 [K07826]
  KRAS (109268745): GTPase KRas isoform X1 [K07827]
  ITPR2 (109268756): inositol 1,4,5-trisphosphate receptor type 2 isoform X1 [K04959]
  109269619: cytochrome c [K08738]
  GNG10 (109269978): guanine nucleotide-binding protein G(I)/G(S)/G(O) subunit gamma-10 [K04545]
  PPP3R2 (109270050): calcineurin subunit B type 2 [K06268]
  STAT2 (109270329): signal transducer and activator of transcription 2 isoform X1 [K11221]
  CDK4 (109270390): cyclin-dependent kinase 4 isoform X1 [K02089; EC 2.7.11.22]
  TBK1 (109270431): serine/threonine-protein kinase TBK1 isoform X1 [K05410; EC 2.7.11.10]
  NFATC3 (109270732): nuclear factor of activated T-cells, cytoplasmic 3 isoform X1 [K17333]
  TRADD (109270786): tumor necrosis factor receptor type 1-associated DEATH domain protein isoform X1 [K03171]
  VEGFA (109271390): vascular endothelial growth factor A [K05448]
  BAK1 (109271451): bcl-2 homologous antagonist/killer [K14021]
  ITPR3 (109271454): inositol 1,4,5-trisphosphate receptor type 3 isoform X1 [K04960]
  MAPK14 (109271512): mitogen-activated protein kinase 14 isoform X1 [K04441; EC 2.7.11.24]
  MAPK13 (109271515): mitogen-activated protein kinase 13 isoform X1 [K04441; EC 2.7.11.24]
  CDKN1A (109271531): cyclin-dependent kinase inhibitor 1 [K06625]
  NRAS (109272105): GTPase NRas [K07828]
  NFATC2 (109272263): nuclear factor of activated T-cells, cytoplasmic 2 isoform X1 [K17332]
  PREX1 (109272309): phosphatidylinositol 3,4,5-trisphosphate-dependent Rac exchanger 1 protein isoform X1 [K12365]
  PLCG1 (109272437): 1-phosphatidylinositol 4,5-bisphosphate phosphodiesterase gamma-1 isoform X1 [K01116; EC 3.1.4.11]
  SRC (109272472): proto-oncogene tyrosine-protein kinase Src isoform X1 [K05704; EC 2.7.10.2]
  MAP1LC3A (109272536): microtubule-associated proteins 1A/1B light chain 3A [K10435]
  E2F1 (109272548): transcription factor E2F1 isoform X1 [K17454]
  HCK (109272582): tyrosine-protein kinase HCK [K08893; EC 2.7.10.2]
  CHUK (109272766): inhibitor of nuclear factor kappa-B kinase subunit alpha isoform X1 [K04467; EC 2.7.11.10]
  TCF7L2 (109272915): transcription factor 7-like 2 isoform X1 [K04491]
  MYC (109273136): myc proto-oncogene protein [K04377]
  109273783: calmodulin-like protein 3 [K02183]
  109273784: calmodulin-like [K02183]
  109273854: calmodulin-like protein 6 [K02183]
  GNB1 (109273949): guanine nucleotide-binding protein G(I)/G(S)/G(T) subunit beta-1 [K04536]
  CALML6 (109273951): calmodulin-like protein 6 isoform X1 [K02183]
  PIK3CD (109274075): phosphatidylinositol 4,5-bisphosphate 3-kinase catalytic subunit delta isoform isoform X1 [K00922; EC 2.7.1.153]
  MTOR (109274103): serine/threonine-protein kinase mTOR [K07203; EC 2.7.11.1]
  CASP9 (109274153): caspase-9 isoform X1 [K04399; EC 3.4.22.62]
  E2F2 (109274297): transcription factor E2F2 [K09389]
  CALM1 (109274449): calmodulin [K02183]
  TRAF3 (109274594): TNF receptor-associated factor 3 [K03174]
  STAT1 (109274693): signal transducer and activator of transcription 1-alpha/beta [K11220]
  PIK3R1 (109275060): phosphatidylinositol 3-kinase regulatory subunit alpha isoform X1 [K02649]
  PIK3CA (109275159): phosphatidylinositol 4,5-bisphosphate 3-kinase catalytic subunit alpha isoform [K00922; EC 2.7.1.153]
  GNB4 (109275164): guanine nucleotide-binding protein subunit beta-4 [K04538]
  JAK2 (109275494): tyrosine-protein kinase JAK2 isoform X1 [K04447; EC 2.7.10.2]
  SYK (109275517): tyrosine-protein kinase SYK isoform X1 [K05855; EC 2.7.10.2]
  GNB3 (109276106): guanine nucleotide-binding protein G(I)/G(S)/G(T) subunit beta-3 [K07825]
  TNFRSF1A (109276143): tumor necrosis factor receptor superfamily member 1A [K03158]
  BID (109276279): BH3-interacting domain death agonist [K04726]
  MAPK10 (109276314): mitogen-activated protein kinase 10 isoform X1 [K04440; EC 2.7.11.24]
  PIK3C3 (109276389): phosphatidylinositol 3-kinase catalytic subunit type 3 [K00914; EC 2.7.1.137]
  MAP2K6 (109277026): dual specificity mitogen-activated protein kinase kinase 6 isoform X1 [K04433; EC 2.7.12.2]
  PPP3CC (109277349): serine/threonine-protein phosphatase 2B catalytic subunit gamma isoform isoform X1 [K04348; EC 3.1.3.16]
  109277737: C-X-C motif chemokine 1/2/3 [K05505]
  CXCL8 (109277765): interleukin-8 [K10030]
  UBC (109277767): polyubiquitin-C [K08770]
  CREBBP (109278438): LOW QUALITY PROTEIN: CREB-binding protein [K04498; EC 2.3.1.48]
  MAPK9 (109278973): mitogen-activated protein kinase 9 isoform X1 [K04440; EC 2.7.11.24]

Compounds on the reference map, across all species:
Calcium cation; Diacylglycerol; Phosphatidylethanolamine; D-myo-Inositol 1,4,5-trisphosphate; Phosphatidylinositol-3,4,5-trisphosphate

This pathway is Kaposi sarcoma-associated herpesvirus infection - Panthera pardus (leopard).
KEGG pathway ppad05167
Class: Human Diseases > Infectious disease: viral

Kaposi sarcoma-associated herpesvirus (KSHV), also known as human herpesvirus 8 (HHV-8), is the most recently identified human tumor virus, and is associated with the pathogenesis of Kaposi's sarcoma (KS), primary effusion lymphoma (PEL), and Multicentric Castleman's disease (MCD). Like all other herpesviruses, KSHV displays two modes of life cycle, latency and lytic replication, which are characterized by the patterns of viral gene expression. Genes expressed in latency (LANA, v-cyclin, v-FLIP, Kaposins A, B and C and viral miRNAs) are mainly thought to facilitate the establishment of life long latency in its host and survival against the host innate, and adaptive immune surveillance mechanisms. Among the viral proteins shown to be expressed during lytic replication are potent signaling molecules such as vGPCR, vIL6, vIRFs, vCCLs, K1 and K15, which have been implicated experimentally in the angiogenic and inflammatory phenotype observed in KS lesions. Several of these latent viral and lytic proteins are known to transform host cells, linking KSHV with the development of severe human malignancies.

Diseases:
  Kaposi sarcoma (H00041)

Related pathways:
  MAPK signaling pathway; NF-kappa B signaling pathway; Cell cycle; p53 signaling pathway; Autophagy - animal; Endocytosis; PI3K-Akt signaling pathway; Apoptosis; Wnt signaling pathway; Complement and coagulation cascades; Toll-like receptor signaling pathway; JAK-STAT signaling pathway; Natural killer cell mediated cytotoxicity; TNF signaling pathway
